L-proline degradation into L-glutamate in Fukomys damarensis

Class: Amino-acid degradation. Proteins placed by automatic annotation (unreviewed entries).

Sub-pathway: L-glutamate from L-proline
Step 2 of 2: L-glutamate gamma-semialdehyde dehydrogenase (EC 1.2.1.88). Genes: H920_19459 (A0A091CPN5)
  L-glutamate 5-semialdehyde + NAD(+) + H2O = L-glutamate + NADH + 2 H(+) [RHEA:30235]
